Organism: Beta vulgaris
Source: MapMan bin assignment (PLAZA 5.0)

Genes assigned to this bin (2):
- EL10Ac6g14344
- EL10Ac7g17806

MapMan bin: Protein biosynthesis > aminoacyl-tRNA synthetase activities > glutamine-tRNA ligase
Identifier: 17.2.6
Parent bin: Protein biosynthesis > aminoacyl-tRNA synthetase activities
